Staphylococcus hyicus SC393
===========================

Carbohydrate-active enzymes of this genome, by CAZy family (locus or protein name [GenBank protein]).
Taxonomy ID: 1284
Lineage: cellular organisms; Bacteria; Bacillati; Bacillota; Bacilli; Caryophanales; Staphylococcaceae; Staphylococcus
Glycoside Hydrolases (GH) in 18 proteins; GlycosylTransferases (GT) in 22 proteins; Polysaccharide Lyases (PL) in 1 proteins; Carbohydrate Esterases (CE) in 1 proteins; Carbohydrate-Binding Modules (CBM) in 5 proteins

GH1
  ACFDHY_11250 [XHP38425.1]
  ACFDHY_08525 (LacG) [XHP37900.1]
GH2
  ACFDHY_10905 (UidA) [XHP38359.1]
GH3
  ACFDHY_10950 [XHP38368.1]
GH13
  ACFDHY_12595 (TreC) [XHP38672.1]
GH32
  ACFDHY_07825 [XHP37780.1]
GH73
  ACFDHY_11320 [XHP38439.1]
  ACFDHY_10100 [XHP38203.1]
  ACFDHY_06195 [XHP39848.1]
  ACFDHY_02210 [XHP39094.1]
  ACFDHY_09015 [XHP37995.1]
GH170
  ACFDHY_09060 (fragment) [XHP38004.1]
GHnc
  ACFDHY_03025 [XHP39245.1]
  ACFDHY_04260 [XHP39477.1]
  ACFDHY_10445 [XHP38270.1]
  ACFDHY_07655 [XHP37750.1]
  ACFDHY_09865 [XHP38157.1]
GT2
  ACFDHY_10075 [XHP38198.1]
  ACFDHY_01120 [XHP38892.1]
  ACFDHY_10065 [XHP38196.1]
  ACFDHY_02255 [XHP39103.1]
GT4
  ACFDHY_10830 (GtfA) [XHP38346.1]
  ACFDHY_02260 [XHP39104.1]
  ACFDHY_04730 (BshA) [XHP39569.1]
  ACFDHY_09300 [XHP38048.1]
  ACFDHY_02285 [XHP39109.1]
  ACFDHY_02245 [XHP39101.1]
  ACFDHY_09740 [XHP38132.1]
GT8
  ACFDHY_10825 (GtfB) [XHP38345.1]
GT26
  ACFDHY_00815 (TarA) [XHP38837.1]
GT28
  ACFDHY_04570 [XHP39538.1]
  ACFDHY_02065 [XHP39070.1]
GT51
  ACFDHY_07435 (SgtB) [XHP37707.1]
  ACFDHY_04690 [XHP39561.1]
  ACFDHY_05995 [XHP39809.1]
GT119
  ACFDHY_08025 [XHP37812.1]
  ACFDHY_02575 (FtsW) [XHP39163.1]
GTnc
  ACFDHY_09760 [XHP38136.1]
  ACFDHY_01090 [XHP38886.1]
PL8
  ACFDHY_12265 [XHP38608.1]
CE9
  ACFDHY_07190 (NagA) [XHP37687.1]
CBM50
  ACFDHY_11225 (SpA) [XHP38420.1]
  ACFDHY_00935 [XHP38860.1]
  ACFDHY_04830 [XHP39588.1]
CBM50+CBM50+CBM50
  ACFDHY_12540 [XHP38662.1]
CBM50+GHnc
  ACFDHY_08090 [XHP37825.1]